L-valine biosynthesis in Caldicoprobacter faecalis

Class: Amino-acid biosynthesis. Proteins placed by automatic annotation (unreviewed entries).

Sub-pathway: L-valine from pyruvate
Step 1 of 4: acetolactate synthase (EC 2.2.1.6). Genes: SAMN05444406_10322 (A0A1I5SSS9), SAMN05444406_1445 (A0A1I5YF47)
  2 pyruvate + H(+) = (2S)-2-acetolactate + CO2 [RHEA:25249]
Step 2 of 4: ketol-acid reductoisomerase (NADP(+)) (EC 1.1.1.86); ketol-acid reductoisomerase [NAD(P)(+)] (EC 1.1.1.383). Genes: ilvC (SAMN05444406_1446, A0A1I5YES6)
  (2R)-2,3-dihydroxy-3-methylbutanoate + NADP(+) = (2S)-2-acetolactate + NADPH + H(+) [RHEA:22068]
  (2R,3R)-2,3-dihydroxy-3-methylpentanoate + NADP(+) = (S)-2-ethyl-2-hydroxy-3-oxobutanoate + NADPH + H(+) [RHEA:13493]
Step 3 of 4: dihydroxy-acid dehydratase (EC 4.2.1.9). Genes: ilvD (SAMN05444406_14414, A0A1I5YF64)
  (2R,3R)-2,3-dihydroxy-3-methylpentanoate = (S)-3-methyl-2-oxopentanoate + H2O [RHEA:27694]
  (2R)-2,3-dihydroxy-3-methylbutanoate = 3-methyl-2-oxobutanoate + H2O [RHEA:24809]
Step 4 of 4: branched-chain-amino-acid transaminase (EC 2.6.1.42). Genes: SAMN05444406_12136 (A0A1I5X2M1)
  L-leucine + 2-oxoglutarate = 4-methyl-2-oxopentanoate + L-glutamate [RHEA:18321]
  L-isoleucine + 2-oxoglutarate = (S)-3-methyl-2-oxopentanoate + L-glutamate [RHEA:24801]
  L-valine + 2-oxoglutarate = 3-methyl-2-oxobutanoate + L-glutamate [RHEA:24813]
